Organism: Aquilegia oxysepala
Source: MapMan bin assignment (PLAZA 5.0)

Rad54-like group (2):
Aqoxy5G00143 Aqoxy5G01249

SSO1653-like group (6):
Aqoxy1G02377 Aqoxy2G00348 Aqoxy2G03678 Aqoxy4G03277 Aqoxy6G00301 Aqoxy7G00075

Rad5/16-like group (7):
Aqoxy1G00964 Aqoxy1G03113 Aqoxy2G00507 Aqoxy2G03615 Aqoxy3G04320 Aqoxy4G00480 Aqoxy4G01272

SMARCAL1-like group (2):
Aqoxy2G02487, Aqoxy3G00457

MapMan bin: Chromatin organisation > nucleosome remodeling > other chromatin remodeling activities
Identifier: 12.4.8
Parent bin: Chromatin organisation > nucleosome remodeling
Child terms with annotated genes: Chromatin organisation > nucleosome remodeling > other chromatin remodeling activities > Rad54-like group (2); Chromatin organisation > nucleosome remodeling > other chromatin remodeling activities > SSO1653-like group (6); Chromatin organisation > nucleosome remodeling > other chromatin remodeling activities > Rad5/16-like group (7); Chromatin organisation > nucleosome remodeling > other chromatin remodeling activities > SMARCAL1-like group (2)
